Responses to stimuli: biotic stimuli and stresses

Organism: Triticum urartu
Source: Plant Reactome R-TUR-9612650; GO: response to stimulus (GO:0050896)

Inferred computationally, by protein orthology, from the curated rice pathway; names of forms and residue numbers follow that pathway's proteins.

Child pathways:
- Recognition of fungal and bacterial pathogens and immunity response

Members (sub-pathways included) (13): CSD1, LOC125508055, LOC125511353, LOC125511492, LOC125521252, LOC125543367, LOC125543642, LOC125543668, LOC125556146, TuG1812G0600004442.01, TuG1812G0700002793.01, TuG1812S0001598200.01, TuG1812S0001611000.01